LPS core biosynthesis in Bacteroides oleiciplenus YIT 12058

Class: Bacterial outer membrane biogenesis. Proteins placed by automatic annotation (unreviewed entries).

Member: lipid IVA 3-deoxy-D-manno-octulosonic acid transferase (EC 2.4.99.12). Genes: HMPREF9447_05196 (K9EA01)
  lipid IVA (E. coli) + CMP-3-deoxy-beta-D-manno-octulosonate = alpha-Kdo-(2->6)-lipid IVA (E. coli) + CMP + H(+) [RHEA:28066]
